Organism: Bartonella tamiae Th239. Proteins placed by automatic annotation (unreviewed entries).

Sub-pathway: CDP-diacylglycerol from sn-glycerol 3-phosphate
Step 3 of 3: phosphatidate cytidylyltransferase (EC 2.7.7.41). Genes: ME5_01182 (J0QS08)
  a 1,2-diacyl-sn-glycero-3-phosphate + CTP + H(+) = a CDP-1,2-diacyl-sn-glycerol + diphosphate [RHEA:16229]

Pathway: CDP-diacylglycerol biosynthesis (phospholipid metabolism) in Bartonella tamiae Th239.
